# ERBB4
Organism: Gallus gallus

Ligands in cell-cell communication lists:
- BTC: listed by ConnectomeDB2025; inferred from the human pair; PMID 11254912
- DCN (Decorin): listed by ConnectomeDB2025; inferred from the human pair; PMID 10942781
- EGF: listed by ConnectomeDB2025; inferred from the human pair; PMID 9305636
- EREG: listed by ConnectomeDB2025; inferred from the human pair; PMID 9419975
- HBEGF (Proheparin-binding EGF-like growth factor): listed by ConnectomeDB2025; inferred from the human pair; PMID 9135143
- NRG1 (Pro-neuregulin-1, membrane-bound isoform): listed by ConnectomeDB2025; inferred from the human pair; PMID 10348342, 10537356, 10995872, 22891299, 8062828, 9565587
- NRG2: listed by ConnectomeDB2025; inferred from the human pair; PMID 9168114, 9168115
- NRG3: listed by ConnectomeDB2025; inferred from the human pair; PMID 9275162, 9772300
- NRG4: listed by ConnectomeDB2025; inferred from the human pair; PMID 10348342
- S100A4: listed by ConnectomeDB2025; inferred from the human pair; PMID 30083275
- TGFA: listed by ConnectomeDB2025; inferred from the human pair; PMID 10918572